Organism: Asticcacaulis excentricus CB 48. Proteins placed by automatic annotation (unreviewed entries).

Sub-pathway: L-leucine from 3-methyl-2-oxobutanoate
Step 1 of 4: 2-isopropylmalate synthase (EC 2.3.3.13). Genes: leuA (Astex_0488, E8RQJ9)
  3-methyl-2-oxobutanoate + acetyl-CoA + H2O = (2S)-2-isopropylmalate + CoA + H(+) [RHEA:21524]
Step 2 of 4: 3-isopropylmalate dehydratase (EC 4.2.1.33). Genes: Astex_0708 (E8RRS3), leuC (Astex_0709, E8RRS4)
  (2R,3S)-3-isopropylmalate = (2S)-2-isopropylmalate [RHEA:32287]
Step 3 of 4: 3-isopropylmalate dehydrogenase (EC 1.1.1.85). Genes: leuB (Astex_0707, E8RRS2)
  (2R,3S)-3-isopropylmalate + NAD(+) = 4-methyl-2-oxopentanoate + CO2 + NADH [RHEA:32271]
Step 4 of 4: branched-chain-amino-acid transaminase (EC 2.6.1.42). Genes: ilvE (Astex_0710, E8RRS5)
  L-isoleucine + 2-oxoglutarate = (S)-3-methyl-2-oxopentanoate + L-glutamate [RHEA:24801]
  L-leucine + 2-oxoglutarate = 4-methyl-2-oxopentanoate + L-glutamate [RHEA:18321]
  L-valine + 2-oxoglutarate = 3-methyl-2-oxobutanoate + L-glutamate [RHEA:24813]

Pathway: L-leucine biosynthesis (amino-acid biosynthesis) in Asticcacaulis excentricus CB 48.
